L-threonine biosynthesis in Rhizoctonia solani AG-1 IB

Class: Amino-acid biosynthesis. Proteins placed by automatic annotation (unreviewed entries).

Sub-pathway: L-threonine from L-aspartate
Step 2 of 5: aspartate-semialdehyde dehydrogenase (EC 1.2.1.11). Genes: RSOLAG1IB_05688 (A0A0B7G5Z7)
  L-aspartate 4-semialdehyde + phosphate + NADP(+) = 4-phospho-L-aspartate + NADPH + H(+) [RHEA:24284]
Step 3 of 5: homoserine dehydrogenase (EC 1.1.1.3). Genes: RSOLAG1IB_02069 (A0A0B7FI43)
  L-homoserine + NADP(+) = L-aspartate 4-semialdehyde + NADPH + H(+) [RHEA:15761]
Step 4 of 5: homoserine kinase (EC 2.7.1.39). Genes: RSOLAG1IB_00837 (A0A0B7F7S1)
  L-homoserine + ATP = O-phospho-L-homoserine + ADP + H(+) [RHEA:13985]

Not placed at a step:
Other members. Genes: THR4 (RSOLAG1IB_07445, A0A0B7FFH2)
